Organism: Gulosibacter molinativorax ON4, genome GCF_003010915.2 (Actinomycetota); 10 of 21 orthologous groups of one pathway present.

- TufA, Translation elongation factor EF-Tu, a GTPase (COG0050): GMOLON4_RS14750 (WP_026937631.1, 396 aa)
- Pth, Peptidyl-tRNA hydrolase (COG0193; EC 3.1.1.29): GMOLON4_RS07210 (WP_026936309.1, 195 aa)
- PrfA, Protein chain release factor RF1 (COG0216): GMOLON4_RS05630 (WP_026935591.1, 362 aa)
- Efp, Translation elongation factor P (EF-P)/translation initiation factor 5A (eIF-5A) (COG0231): GMOLON4_RS03505 (WP_026936623.1, 187 aa)
- Tsf, Translation elongation factor EF-Ts (COG0264): GMOLON4_RS00130 (WP_026937814.1, 286 aa)
- InfC, Translation initiation factor IF-3 (COG0290): GMOLON4_RS01705 (WP_084147519.1, 210 aa)
- InfA, Translation initiation factor IF-1 (COG0361): GMOLON4_RS15100 (WP_026935942.1, 73 aa)
- FusA, Translation elongation factor EF-G, a GTPase (COG0480): GMOLON4_RS14745 (WP_026937632.1, 704 aa)
- InfB, Translation initiation factor IF-2, a GTPase (COG0532): GMOLON4_RS05470 (WP_026935618.1, 994 aa)
- PrfB, Protein chain release factor PrfB (COG1186): GMOLON4_RS05990 (WP_026937708.1, 370 aa)
Not found in this genome: SUI1 (COG0023), SUI2 (COG1093), GCD2 (COG1184), eRF1 (COG1503), GCD7 (COG1601), TIF6 (COG1976), EFB1 (COG2092), SelB (COG3276), PrfC (COG4108), TEF1 (COG5256), GCD11 (COG5257)

Pathway or system: Translation factors.
